One subsystem of EMBL GEMs Lentzea kentuckyensis NRRL B 24416, a genome-scale metabolic model of Lentzea kentuckyensis NRRL B 24416: 19 reactions and 54 genes.
The model file names no subsystems; reactions are grouped by the subsystem or pathway that their identifiers have in BiGG, VMH, KEGG or MetaCyc, so a group may be only a fragment of its pathway.

- ATP [cytosol] + H2O [cytosol] + Calcium [extracellular space] => ADP [cytosol] + Calcium [cytosol] + H+ [cytosol] + Phosphate [cytosol]. Calcium transport via ABC system (EC 3.6.3.8), encoded by WP_086664276.1.
- 2 H+ [cytosol] + 0.5 O2 [cytosol] + Ubiquinol-8 [cytosol] => H2O [cytosol] + Ubiquinone-8 [cytosol] + 2 H+ [extracellular space]. Cytochrome oxidase bd (ubiquinol-8: 2 protons), encoded by WP_086662759.1 and WP_086662980.1 and WP_086662981.1 and WP_086669277.1.
- Formate [cytosol] + 3 H+ [cytosol] + Ubiquinone-8 [cytosol] => CO2 [cytosol] + Ubiquinol-8 [cytosol] + 2 H+ [extracellular space]. Formate dehydrogenase (quinone-8: 2 protons) (EC 1.2.2.1), encoded by WP_086668296.1.
- Ubiquinone-8 [cytosol] + D-Glucose [extracellular space] + H2O [extracellular space] => Ubiquinol-8 [cytosol] + D-Gluconate [extracellular space] + H+ [extracellular space]. Glucose dehydrogenase (ubiquinone-8 as acceptor), encoded by WP_086667231.1.
- Ubiquinone-8 [cytosol] + D-Glucose [periplasm] + H2O [periplasm] => Ubiquinol-8 [cytosol] + D-Gluconate [periplasm] + H+ [periplasm]. Glucose dehydrogenase (ubiquinone-8 as acceptor) (periplasm), encoded by WP_086664475.1 or WP_086667231.1 or WP_086668321.1.
- L-Lactate + Ubiquinone-8 => Pyruvate + Ubiquinol-8 in the cytosol. L-Lactate dehydrogenase (ubiquinone) (EC 1.1.2.3), encoded by WP_086668498.1 or (WP_086663013.1 and WP_086663014.1 and WP_086663048.1).
- L-Lactate + Menaquinone 8 => Menaquinol 8 + Pyruvate in the cytosol. L-Lactate dehydrogenase (menaquinone) (EC 1.1.2.3), encoded by WP_086668498.1 or (WP_086663013.1 and WP_086663014.1 and WP_086663048.1).
- H+ + Menaquinone 8 + NADH => Menaquinol 8 + NAD+ in the cytosol. NADH dehydrogenase (menaquinone-8 & 0 protons), encoded by WP_086665211.1 or (WP_030473209.1 and WP_030478224.1 and WP_086664498.1 and WP_086666372.1 and WP_086666373.1 and WP_086666374.1 and WP_086666375.1 and WP_086666376.1 and WP_086666378.1 and WP_086666379.1 and WP_086666380.1 and WP_086666381.1 and WP_086666382.1 and WP_086666450.1).
- H+ + NADH + Ubiquinone => NAD+ + Ubiquinol in the cytosol. NADH2r, encoded by WP_030473209.1 and WP_030478224.1 and WP_086664498.1 and WP_086666372.1 and WP_086666373.1 and WP_086666374.1 and WP_086666375.1 and WP_086666376.1 and WP_086666378.1 and WP_086666379.1 and WP_086666380.1 and WP_086666381.1 and WP_086666382.1 and WP_086666450.1.
- H+ + NADH + Ubiquinone-8 => NAD+ + Ubiquinol-8 in the cytosol. NADH dehydrogenase (ubiquinone-8 ), encoded by WP_086666320.1 or (WP_030473209.1 and WP_030478224.1 and WP_086664498.1 and WP_086666372.1 and WP_086666373.1 and WP_086666374.1 and WP_086666375.1 and WP_086666376.1 and WP_086666378.1 and WP_086666379.1 and WP_086666380.1 and WP_086666381.1 and WP_086666382.1 and WP_086666450.1).
- 2-Demethylmenaquinone 8 + H+ + NADH => 2-Demethylmenaquinol 8 + NAD+ in the cytosol. NADH dehydrogenase (demethylmenaquinone-8 & 0 protons), encoded by WP_030473209.1 and WP_030478224.1 and WP_086664498.1 and WP_086666372.1 and WP_086666373.1 and WP_086666374.1 and WP_086666375.1 and WP_086666376.1 and WP_086666378.1 and WP_086666379.1 and WP_086666380.1 and WP_086666381.1 and WP_086666382.1 and WP_086666450.1.
- H+ + NADPH + Ubiquinone-8 => NADP+ + Ubiquinol-8 in the cytosol. NADPH Quinone Reductase (Ubiquinone-8), encoded by WP_086668995.1.
- H+ + Menaquinone 8 + NADPH => Menaquinol 8 + NADP+ in the cytosol. NADPH Quinone Reductase (Menaquinone-8), encoded by WP_086665211.1.
- NAD+ + NADPH => NADH + NADP+ in the cytosol. NAD transhydrogenase (EC 1.6.1.3), encoded by WP_086663952.1 or (WP_086665851.1 and WP_086665852.1 and WP_086665853.1).
- 5 H+ + 3 NADH + Nitrite => 2 H2O + 3 NAD+ + Ammonium in the cytosol. Nitrite Reductase (NADH) (EC 1.7.1.4), encoded by (WP_086663110.1 and WP_086668588.1) or (WP_086663112.1 and WP_086663139.1 and WP_086667728.1).
- H+ + NADPH + Ubiquinone => NADP+ + Ubiquinol in the cytosol. QRr, encoded by WP_086666892.1.
- H+ + NADPH + Oxidized thioredoxin => NADP+ + Reduced thioredoxin in the cytosol. Thioredoxin reductase (NADPH) (EC 1.8.1.9), encoded by WP_086662814.1 or WP_086664892.1 or WP_086664958.1 or WP_086665101.1 or WP_086665523.1 or WP_086667927.1 or WP_086667929.1.
- 2 H+ [cytosol] + 2 Ferricytochrome c [cytosol] + Ubiquinol [cytosol] => 2 H+ [extracellular space] + 2 Ferrocytochrome c C42H53FeN8O6S2 [cytosol] + Ubiquinone [cytosol]. CYO1a, encoded by WP_086665255.1 and WP_086665256.1 and WP_086667139.1.
- 0.5 O2 + 2 Ferrocytochrome c C42H53FeN8O6S2 => H2O + 2 Ferricytochrome c in the cytosol. CYO1b, encoded by WP_086661190.1 and WP_086665254.1 and WP_086665265.1 and WP_086667334.1.

Genes: WP_086664276.1, WP_086665255.1, WP_086665256.1, WP_086667139.1, WP_086661190.1, WP_086665254.1, WP_086665265.1, WP_086667334.1, WP_086662759.1, WP_086662980.1, WP_086662981.1, WP_086669277.1, WP_086668296.1, WP_086667231.1, WP_086664475.1, WP_086668321.1, WP_086668498.1, WP_086663013.1, WP_086663014.1, WP_086663048.1, WP_086665211.1, WP_030473209.1, WP_030478224.1, WP_086664498.1, WP_086666372.1, WP_086666373.1, WP_086666374.1, WP_086666375.1, WP_086666376.1, WP_086666378.1, WP_086666379.1, WP_086666380.1, WP_086666381.1, WP_086666382.1, WP_086666450.1, WP_086666320.1, WP_086668995.1, WP_086663952.1, WP_086665851.1, WP_086665852.1, WP_086665853.1, WP_086663110.1, WP_086668588.1, WP_086663112.1, WP_086663139.1, WP_086667728.1, WP_086666892.1, WP_086662814.1, WP_086664892.1, WP_086664958.1, WP_086665101.1, WP_086665523.1, WP_086667927.1, WP_086667929.1

Subsystem: Oxidative Phosphorylation